MapMan bin: Protein modification > phosphorylation > TKL protein kinase superfamily > receptor-like protein kinase (RLCK-VI)
Species: Quercus lobata
Database: MapMan bin assignment (PLAZA 5.0)
Identifier: 18.4.1.36
Parent bin: Protein modification > phosphorylation > TKL protein kinase superfamily

Genes assigned to this bin (13):
- LOC115961127 (Protein kinase superfamily protein)
- LOC115964032 (probable receptor-like protein kinase At2g42960)
- LOC115965342 (probable receptor-like protein kinase At2g42960)
- LOC115967748 (probable serine/threonine-protein kinase PBL25)
- LOC115968950 (kinase with adenine nucleotide alpha hydrolases-like domain-containing protein)
- LOC115974521 (phytosulfokine receptor 1-like)
- LOC115977438 (Protein kinase superfamily protein)
- LOC115993616 (Protein kinase superfamily protein)
- QL06p006453
- QL09p032269
- QL09p032284
- QL12p023108
- RBK2 (ROP binding protein kinases 2)
